UDP-alpha-D-glucuronate biosynthesis in Altererythrobacter xiamenensis

Class: Nucleotide-sugar biosynthesis. Proteins placed by automatic annotation (unreviewed entries).

Sub-pathway: UDP-alpha-D-glucuronate from UDP-alpha-D-glucose
Step 1 of 1: UDP-glucose 6-dehydrogenase (EC 1.1.1.22). Genes: SAMN06297468_0701 (A0A1Y6EQK0)
  UDP-alpha-D-glucose + 2 NAD(+) + H2O = UDP-alpha-D-glucuronate + 2 NADH + 3 H(+) [RHEA:23596]
